XMP biosynthesis via de novo pathway in Campylobacter ureolyticus ACS-301-V-Sch3b

Class: Purine metabolism. Proteins placed by automatic annotation (unreviewed entries).

Sub-pathway: XMP from IMP
Step 1 of 1: IMP dehydrogenase (EC 1.1.1.205). Genes: guaB (HMPREF9309_00171, S3XLR4)
  IMP + NAD(+) + H2O = XMP + NADH + H(+) [RHEA:11708]
